Organism: Roseovarius litoreus. Proteins placed by automatic annotation (unreviewed entries).

Sub-pathway: XMP from IMP
Step 1 of 1: IMP dehydrogenase (EC 1.1.1.205). Genes: guaB (SAMN05443432_105279, A0A1M7H6A8)
  IMP + NAD(+) + H2O = XMP + NADH + H(+) [RHEA:11708]

Pathway: XMP biosynthesis via de novo pathway (purine metabolism) in Roseovarius litoreus.
